Organism: Rattus norvegicus (translated from human by orthology)
Evidence: text mining, prediction, high-throughput screens or automatic expansion of pathway diagrams; not curated as such by hand

Text-mined or predicted regulation:
1. Klf1 induces transcription of [this gene product] [ExTRI, GEREDB; PMID 20676097, 20676099]
2. Transcription factors without a cited paper, each regulates transcription of [this gene product]: A0A0G2JXN7, A0A8I5ZY95, A0A8I6AEB9, A0A8I6AMA1, A6I0N3, A6IHU9, A6ILF7, A6K0R2, Atf2, B0BMU5, Batf, [this gene product], Bcl6, E2f6, Gata1, Hnf1b, Kmt2a, Max, Mbd2, Mef2a, Meis1, Myc, Nfkb1, Nfkb2, Nr4a1, Rara, Relb, Runx1, Smad4, Spi1, Tcf3, Tcf7, Yy1, Znf750 [ReMap, DoRothEA confidence D]; A0A8I5ZMQ8, Foxp1, Prdm14 [PAZAR, ReMap, DoRothEA confidence B]; A0A8I6AKC1, Pax5, Runx3 [ARACNe-GTEx, ReMap, DoRothEA confidence C]; Egr1, Foxa1, Mitf, Tfap2c, Zfp263 [PAZAR, DoRothEA confidence D]; Erg, Fli1 [JASPAR, ReMap, DoRothEA confidence C]; Ets1 [JASPAR, PAZAR, DoRothEA confidence C]

Target: Bcl11a
Identifier: A0A8I6AXE0